# Carbon fixation in photosynthetic organisms - Acidianus brierleyi
KEGG pathway abri00710
Organism: Acidianus brierleyi (Prokaryotes > Archaea > Thermoproteota > Acidianus)
The steps and any description are KEGG's general ones. This genome's genes are matched to them by orthology.
Only part of this genome's gene assignments is listed here.
Class: Metabolism > Energy metabolism

CAM (Crassulacean acid metabolism), dark (module M00168, complete in this genome):
1) Phosphoenolpyruvate + CO2 => Oxaloacetate. Orthophosphate + Oxaloacetate <=> H2O + Phosphoenolpyruvate + CO2 (R00345, EC 4.1.1.31). Catalysed by phosphoenolpyruvate carboxylase: DFR85_01220.
2) Oxaloacetate => (S)-Malate. (S)-Malate + NAD+ <=> Oxaloacetate + NADH + H+ (R00342, EC 1.1.1.37). Catalysed by malate dehydrogenase: DFR85_15840.

Further reactions:
3-Phospho-D-glycerate => 3-Phospho-D-glyceroyl phosphate. ATP + 3-Phospho-D-glycerate <=> ADP + 3-Phospho-D-glyceroyl phosphate (R01512, EC 2.7.2.3). Catalysed by phosphoglycerate kinase: pgk (DFR85_10245).
D-Glyceraldehyde 3-phosphate <=> Glycerone phosphate (R01015, EC 5.3.1.1). Catalysed by triosephosphate isomerase (TIM): tpiA (DFR85_11710).
D-Glyceraldehyde 3-phosphate + Glycerone phosphate => D-Fructose 1,6-bisphosphate. D-Fructose 1,6-bisphosphate <=> Glycerone phosphate + D-Glyceraldehyde 3-phosphate (R01068, EC 4.1.2.13). Catalysed by fructose-bisphosphate aldolase, class I: DFR85_06465.
D-Erythrose 4-phosphate + Glycerone phosphate => Sedoheptulose 1,7-bisphosphate. Sedoheptulose 1,7-bisphosphate <=> Glycerone phosphate + D-Erythrose 4-phosphate (R01829, EC 4.1.2.13). Catalysed by fructose-bisphosphate aldolase, class I: DFR85_06465.
D-Ribose 5-phosphate <=> D-Ribulose 5-phosphate (R01056, EC 5.3.1.6). Catalysed by ribose 5-phosphate isomerase A: rpiA (DFR85_07520).

Modules complete in this genome:
CAM (Crassulacean acid metabolism), dark (M00168)
